Clusters of the STRING functional association network
Organism: Edwardsiella ictaluri
Each line gives the genes, then the name.

ARD38341.1, ARD38475.1, ARD38851.1, ARD38984.1, ARD40059.1, ARD40544.1 -> DNA binding HTH domain, AraC-type
ARD38850.1, ARD39805.1, ARD39806.1, ARD40291.1, B6E78_16140 -> DNA-binding HTH domain, TetR-type, and AhpD-like
ARD39900.1, ARD39901.1, ARD40458.1, ARD40459.1, rlmM -> Mixed, incl. rRNA catabolic process, and FtsJ-like methyltransferase
ARD38311.1, ARD38487.1, ARD38778.1, ARD40868.1, ARD39754.1 -> Suppression of phagosomal maturation
ARD39525.1, ARD40914.1, ARD39526.1, ARD40965.1, ARD40966.1 -> Cell death
ARD39069.1, ARD40888.1, ARD39070.1, ARD39667.1, ARD39668.1, ARD39669.1 -> Mixed, incl. Alpha/beta hydrolase fold, and Flavodoxin domain
ARD38083.1, ARD38084.1, ARD38257.1, ARD38271.1, ARD38386.1, purR, ARD38529.1, ARD38530.1, B6E78_03355, ARD38556.1, ARD40875.1, ARD38904.1, ARD38905.1, ARD38906.1, ARD38982.1, ARD38983.1, ARD39007.1, ARD39008.1, B6E78_07410, ARD39230.1, ARD39231.1, argP, ARD40925.1, ARD39862.1, ARD40215.1, ARD40332.1, ARD40696.1 -> Mostly uncharacterized, incl. LysE type translocator, and Transmembrane protein TMEM64
ARD38083.1, ARD38084.1, ARD38257.1, ARD38271.1, B6E78_03355, ARD38556.1, ARD38982.1, ARD38983.1, ARD39007.1, ARD39008.1, B6E78_07410, ARD39230.1, ARD39231.1, argP, ARD40215.1, ARD40332.1, ARD40696.1 -> Mixed, incl. LysE type translocator, and EamA-like transporter family
ARD38083.1, ARD38084.1, ARD38257.1, ARD38271.1, ARD38982.1, ARD38983.1, ARD39007.1, ARD39008.1, argP, ARD40215.1, ARD40696.1 -> Mixed, incl. LysE type translocator, and EamA-like transporter family
ARD38083.1, ARD38084.1, ARD38257.1, ARD38271.1, argP -> LysE type translocator, and SEC-C motif
B6E78_03355, ARD38556.1, B6E78_07410, ARD39230.1, ARD39231.1, ARD40332.1 -> Mixed, incl. Peptide N-acetyltransferase activity, and Acetyltransferase (GNAT) domain
ARD38386.1, purR, ARD38529.1, ARD38530.1, ARD40875.1, ARD38904.1, ARD38905.1, ARD38906.1, ARD40925.1, ARD39862.1 -> Mixed, incl. Transmembrane protein TMEM64, and Sulfurtransferase TST/MPST-like
purR, ARD38529.1, ARD38530.1, ARD38905.1, ARD38906.1 -> Mixed, incl. AhpD-like, and CDP-alcohol phosphatidyltransferase
ARD38386.1, ARD40875.1, ARD38904.1, ARD40925.1, ARD39862.1 -> Transmembrane protein TMEM64, and Sulfurtransferase TST/MPST-like
ARD38195.1, ARD38196.1, ARD38197.1, ARD40919.1, ARD39725.1 -> Mixed, incl. Regulation of cell adhesion, and Putative transposase of IS4/5 family (DUF4096)
ARD38178.1, ARD38179.1, ARD38236.1, B6E78_02005, B6E78_05845, ARD40884.1, ARD40885.1, ARD39107.1, hdeB, ARD40893.1, ARD39141.1, ARD39479.1, ARD39488.1, ARD39923.1, ARD40039.1, B6E78_15130, ARD40535.1, ARD40536.1 -> Mostly uncharacterized, incl. Inorganic anion transmembrane transport, and HdeA/HdeB family
ARD38236.1, B6E78_05845, ARD40884.1, ARD40885.1, ARD39107.1, ARD39479.1, ARD39488.1, ARD39923.1, ARD40039.1, B6E78_15130, ARD40535.1, ARD40536.1 -> Mostly uncharacterized, incl. Nickel cation transport, and Oxidoreductase molybdopterin binding domain
ARD38236.1, ARD39107.1, ARD39479.1, ARD39488.1, ARD39923.1 -> Mixed, incl. Nickel cation transport, and Sugar (and other) transporter
tpx, ARD38760.1, fur, ARD39935.1, ARD40615.1 -> AhpC/TSA family, and Thioredoxin
ARD40829.1, ARD38232.1, ARD38234.1, ARD38235.1, ARD38237.1, ARD38238.1, ARD38272.1, ARD38280.1, ARD38317.1, ARD38318.1, B6E78_02365, B6E78_02860, ARD38483.1, ARD38864.1, B6E78_06335, ARD39058.1, ARD39059.1, ARD39212.1, ARD39213.1, ARD39435.1, ARD39547.1, ARD40530.1, ARD40663.1, ARD40664.1, ARD40666.1, ARD40705.1, ARD40779.1 -> Mostly uncharacterized, incl. Mycolic acid cyclopropane synthase, and Ferritin-like domain
ARD40829.1, ARD38232.1, ARD38234.1, ARD38235.1, ARD38237.1, ARD38238.1, ARD38272.1, ARD38280.1, ARD38317.1, ARD38318.1, B6E78_02365, ARD38864.1, B6E78_06335, ARD39058.1, ARD39059.1, ARD39212.1, ARD39213.1, ARD39435.1, ARD39547.1, ARD40530.1, ARD40705.1, ARD40779.1 -> Mostly uncharacterized, incl. Mycolic acid cyclopropane synthase, and Ferritin-like domain
ARD38232.1, ARD38234.1, ARD38237.1, ARD38238.1, ARD38272.1, ARD38280.1, ARD38317.1, ARD38318.1, ARD38864.1, ARD39547.1, ARD40530.1, ARD40705.1, ARD40779.1 -> Mostly uncharacterized, incl. BON domain, and Aldo-keto reductase
ARD38232.1, ARD38237.1, ARD38238.1, ARD38317.1, ARD38318.1, ARD40705.1, ARD40779.1 -> Mixed, incl. Phosphotransferase enzyme family, and tryptophan-tRNA ligase activity
B6E78_02365, B6E78_06335, ARD39058.1, ARD39059.1, ARD39435.1 -> Mycolic acid cyclopropane synthase, and Response to UV
B6E78_02860, ARD38483.1, ARD40663.1, ARD40664.1, ARD40666.1 -> Mixed, incl. Peptidase family C69, and UspA
ARD38050.1, ARD38053.1, ARD38054.1, ARD38375.1, ARD38561.1, ARD38562.1, ARD38563.1, ARD38566.1, ARD38567.1, ARD38568.1, ARD38569.1, ARD38570.1, ARD38571.1, ARD40042.1, citG, ARD40043.1, ARD40044.1, ARD40045.1, citD, ARD40047.1, dpiB, dpiA, B6E78_14190 -> Mixed, incl. Citrate transporter, and acetyl-CoA metabolic process
ARD38050.1, ARD38053.1, ARD38054.1, ARD38561.1, ARD38562.1, ARD38563.1, ARD38566.1, ARD38567.1, ARD38568.1, ARD38569.1, ARD38570.1, ARD38571.1 -> Mixed, incl. HMG-CoA lyase, and Dicarboxylate carrier MatC N-terminal
ARD38050.1, ARD38053.1, ARD38054.1, ARD38562.1, ARD38563.1 -> HMG-CoA lyase, and CoA-transferase family III
ARD38375.1, ARD40042.1, citG, ARD40043.1, ARD40044.1, ARD40045.1, citD, ARD40047.1, dpiB, dpiA, B6E78_14190 -> Mixed, incl. acetyl-CoA metabolic process, and Solute carrier family 13
citG, ARD40043.1, ARD40044.1, ARD40045.1, citD, ARD40047.1 -> acetyl-CoA metabolic process, and Cytidyltransferase-like domain
B6E78_06770, ARD39127.1, ARD39128.1, ARD39129.1, B6E78_06940, ARD39150.1, ARD39151.1, B6E78_07130, ARD39184.1, B6E78_07145, ARD39186.1, ARD39187.1, ARD40904.1, ARD39357.1, ARD39358.1, ARD39359.1, ARD40905.1, B6E78_08210, B6E78_08220, ARD39363.1, ARD39364.1 -> Mixed, incl. Toxin activity, and Bacterial Ig-like domain (group 1)
B6E78_06770, ARD39127.1, ARD39128.1, ARD39129.1, ARD40904.1, ARD39357.1, ARD39358.1, ARD39359.1, ARD40905.1, B6E78_08210 -> Mixed, incl. Toxin activity, and Bacterial Ig-like domain (group 1)
ARD39357.1, ARD39358.1, ARD39359.1, ARD40905.1, B6E78_08210 -> Toxin activity
B6E78_07130, ARD39184.1, B6E78_07145, ARD39186.1, ARD39187.1 -> Mixed, incl. Pectin lyase fold, and POTRA domain
ARD38428.1, ARD38429.1, ARD39839.1, ARD39840.1, ARD40650.1 -> AsnC-type HTH domain, and Flavodoxin-like
rnfA, rnfB, rnfC, rnfD, rnfG, rnfE, ARD39194.1, ARD39195.1, B6E78_08170, ARD39356.1, ARD40513.1 -> Mixed, incl. NqrDE/RnfAE, and Translocase
rnfA, rnfB, rnfC, rnfD, rnfG, rnfE -> Mixed, incl. NqrDE/RnfAE, and SLBB domain
ARD39219.1, ARD39252.1, alaS, ARD39600.1, ARD40278.1 -> Peptidase S1C, and DHHA1 domain
ARD38213.1, ARD38214.1, ARD38454.1, ARD39880.1, ARD39881.1, ARD39882.1 -> Small multidrug resistance protein, and DNA glycosylase
kup, ARD40935.1, ARD40146.1, ARD40936.1, ARD40147.1, ARD40152.1 -> YdgH-like superfamily, and Potassium transporter
